Vesicle trafficking > post-Golgi trafficking > vesicle tethering
Acer truncatum, MapMan bin assignment (PLAZA 5.0)

Identifier: 22.3.4
Parent bin: Vesicle trafficking > post-Golgi trafficking
Child terms with annotated genes: Vesicle trafficking > post-Golgi trafficking > vesicle tethering > RAB-GTPase activities (42); Vesicle trafficking > post-Golgi trafficking > vesicle tethering > Golgin-mediated tethering (10); Vesicle trafficking > post-Golgi trafficking > vesicle tethering > RAB-GTPase activation (18); Vesicle trafficking > post-Golgi trafficking > vesicle tethering > RAB-GTPase guanyl-nucleotide exchange (1); Vesicle trafficking > post-Golgi trafficking > vesicle tethering > RAB-GTPase membrane association (13); Vesicle trafficking > post-Golgi trafficking > vesicle tethering > RAB5-RAB7-dependent pathway (14); Vesicle trafficking > post-Golgi trafficking > vesicle tethering > TRAPP-II complex-specific components (6); Vesicle trafficking > post-Golgi trafficking > vesicle tethering > TRAPP-III-complex-specific components (6); Vesicle trafficking > post-Golgi trafficking > vesicle tethering > GARP/EARP complexes (8); Vesicle trafficking > post-Golgi trafficking > vesicle tethering > HOPS/CORVET tethering complexes (9)

Vesicle trafficking > post-Golgi trafficking > vesicle tethering > RAB-GTPase activities (42):
- Atru.chr1.2081
- Atru.chr1.2236
- Atru.chr1.2359
- Atru.chr1.3278
- Atru.chr1.924
- Atru.chr1.938
- Atru.chr10.1573
- Atru.chr10.1754
- Atru.chr10.584
- Atru.chr11.2635
- Atru.chr12.327
- Atru.chr12.513
- Atru.chr12.834
- Atru.chr12.889
- Atru.chr13.1651
- Atru.chr13.1973
- Atru.chr2.2345
- Atru.chr3.1362
- Atru.chr3.1680
- Atru.chr3.3826
- Atru.chr3.4023
- Atru.chr4.414
- Atru.chr4.61
- Atru.chr4.914
- Atru.chr5.119
- Atru.chr5.2999
- Atru.chr5.40
- Atru.chr5.70
- Atru.chr5.728
- Atru.chr6.1789
- Atru.chr6.2445
- Atru.chr6.2760
- Atru.chr6.2844
- Atru.chr6.464
- Atru.chr6.465
- Atru.chr7.1361
- Atru.chr8.1748
- Atru.chr8.1749
- Atru.chr8.1750
- Atru.chr8.1927
- Atru.chr9.1236
- Atru.chr9.1747

Vesicle trafficking > post-Golgi trafficking > vesicle tethering > Golgin-mediated tethering (10):
Atru.chr6.2426 Atru.chr5.592 Atru.chr3.956 Atru.chr7.1446 Atru.chr9.1055 Atru.chr1.3345 Atru.chr9.1054 Atru.chr3.968 Atru.chr9.792 Atru.chr9.1748

Vesicle trafficking > post-Golgi trafficking > vesicle tethering > RAB-GTPase activation (18):
- Atru.chr8.744
- Atru.chr7.1144
- Atru.chr8.2522
- Atru.chr7.784
- Atru.chr4.1660
- Atru.chr2.2147
- Atru.chr6.3321
- Atru.chr4.1348
- Atru.chr6.3316
- Atru.chr12.2333
- Atru.chr5.1756
- Atru.chr9.1890
- Atru.chr2.3234
- Atru.chr9.1889
- Atru.chr12.606
- Atru.chr4.1298
- Atru.chr7.1107
- Atru.chr7.764

Vesicle trafficking > post-Golgi trafficking > vesicle tethering > RAB-GTPase guanyl-nucleotide exchange (1):
Atru.chr10.1157

Vesicle trafficking > post-Golgi trafficking > vesicle tethering > RAB-GTPase membrane association (13):
Atru.chr1.3674 Atru.chr13.999 Atru.chr2.2424 Atru.chr2.836 Atru.chr3.136 Atru.chr3.2017 Atru.chr4.1890 Atru.chr4.2266 Atru.chr5.1591 Atru.chr6.1254 Atru.chr7.1713 Atru.chr8.2075 Atru.chr8.2334

Vesicle trafficking > post-Golgi trafficking > vesicle tethering > RAB5-RAB7-dependent pathway (14):
Atru.chr3.3622, Atru.chr13.1311, Atru.chr13.1355, Atru.chr1.2893, Atru.chr1.2081, Atru.chr13.1312, Atru.chr1.3278, Atru.chr13.2600, Atru.chr10.584, Atru.chr11.2170, Atru.chr12.834, Atru.chr3.3619, Atru.chr11.825, Atru.chr7.2446

Vesicle trafficking > post-Golgi trafficking > vesicle tethering > TRAPP-II complex-specific components (6):
- Atru.chr10.1934
- Atru.chr11.1851
- Atru.chr2.2808
- Atru.chr2.2811
- Atru.chr5.3380
- Atru.chr7.2502

Vesicle trafficking > post-Golgi trafficking > vesicle tethering > TRAPP-III-complex-specific components (6):
Atru.chr8.1332, Atru.chr1.3698, Atru.chr1.3715, Atru.chr1.3697, Atru.chr4.229, Atru.chr3.58

Vesicle trafficking > post-Golgi trafficking > vesicle tethering > GARP/EARP complexes (8):
- Atru.chr13.1440
- Atru.chr13.1465
- Atru.chr13.2589
- Atru.chr3.3492
- Atru.chr5.1002
- Atru.chr5.1003
- Atru.chr7.1997
- Atru.chr8.321

Vesicle trafficking > post-Golgi trafficking > vesicle tethering > HOPS/CORVET tethering complexes (9):
- Atru.BG.42.p
- Atru.chr10.626
- Atru.chr10.630_Atru.chr10.631
- Atru.chr12.837
- Atru.chr3.3491
- Atru.chr3.574
- Atru.chr5.766
- Atru.chr6.2055
- Atru.chr6.3077
